Organism: Thioalkalivibrio versutus. Proteins placed by automatic annotation (unreviewed entries).

Sub-pathway: (R)-lactate from methylglyoxal
Step 1 of 2: lactoylglutathione lyase (EC 4.4.1.5). Genes: TVD_09170 (A0A0G3G2R2)
  (R)-S-lactoylglutathione = methylglyoxal + glutathione [RHEA:19069]

Pathway: methylglyoxal degradation (secondary metabolite metabolism) in Thioalkalivibrio versutus.
